Organism: Selaginella moellendorffii
Source: MapMan bin assignment (PLAZA 5.0)

Genes assigned to this bin (7):
SMO347G0350, SMO172G0186, SMO134G0101, SMO364G0683, SMO353G0212, SMO134G0121, SMO274G0011

MapMan bin: Protein homeostasis > proteolysis > metallopeptidase activities > M3-class metalloprotease
Identifier: 19.4.5.1
Parent bin: Protein homeostasis > proteolysis > metallopeptidase activities
